Enzyme: Speg
Organism: Mus musculus (translated from human by orthology)
Modification: phosphorylation
Protein name: Striated muscle-specific serine/threonine-protein kinase

Substrates and sites (the sources may list a subunit or partner of the modifying enzyme):
1. Ryr2: Ser2367 [PhosphoSite]